Organism: Actinopolyspora mzabensis. Proteins placed by automatic annotation (unreviewed entries).

Sub-pathway: L-valine from pyruvate
Step 1 of 4: acetolactate synthase (EC 2.2.1.6). Genes: SAMN04487820_11489 (A0A1G9FB62), SAMN04487820_11488 (A0A1G9FB93)
  2 pyruvate + H(+) = (2S)-2-acetolactate + CO2 [RHEA:25249]
Step 2 of 4: ketol-acid reductoisomerase (NADP(+)) (EC 1.1.1.86); ketol-acid reductoisomerase [NAD(P)(+)] (EC 1.1.1.383). Genes: ilvC (SAMN04487820_11487, A0A1G9FB23)
  (2R)-2,3-dihydroxy-3-methylbutanoate + NADP(+) = (2S)-2-acetolactate + NADPH + H(+) [RHEA:22068]
  (2R,3R)-2,3-dihydroxy-3-methylpentanoate + NADP(+) = (S)-2-ethyl-2-hydroxy-3-oxobutanoate + NADPH + H(+) [RHEA:13493]
Step 3 of 4: dihydroxy-acid dehydratase (EC 4.2.1.9). Genes: ilvD (SAMN04487820_11491, A0A1G9FBI9)
  (2R)-2,3-dihydroxy-3-methylbutanoate = 3-methyl-2-oxobutanoate + H2O [RHEA:24809]
  (2R,3R)-2,3-dihydroxy-3-methylpentanoate = (S)-3-methyl-2-oxopentanoate + H2O [RHEA:27694]
Step 3 of 4: dihydroxy-acid dehydratase (EC 4.2.1.9). Genes: ilvD (SAMN04487820_114114, A0A1G9FDH8)
  (2R,3R)-2,3-dihydroxy-3-methylpentanoate = (S)-3-methyl-2-oxopentanoate + H2O [RHEA:27694]
  (2R)-2,3-dihydroxy-3-methylbutanoate = 3-methyl-2-oxobutanoate + H2O [RHEA:24809]
Step 4 of 4: branched-chain-amino-acid transaminase (EC 2.6.1.42). Genes: SAMN04487820_107264 (A0A1G9BNU4)
  L-isoleucine + 2-oxoglutarate = (S)-3-methyl-2-oxopentanoate + L-glutamate [RHEA:24801]
  L-leucine + 2-oxoglutarate = 4-methyl-2-oxopentanoate + L-glutamate [RHEA:18321]
  L-valine + 2-oxoglutarate = 3-methyl-2-oxobutanoate + L-glutamate [RHEA:24813]

Pathway: L-valine biosynthesis (amino-acid biosynthesis) in Actinopolyspora mzabensis.
